MapMan bin: RNA processing > pre-mRNA splicing > U2-type-intron-specific major spliceosome > U2 small nuclear ribonucleoprotein particle (snRNP) > splicing factor 3B complex > component SF3B4
Species: Lotus japonicus
Database: MapMan bin assignment (PLAZA 5.0)
Identifier: 16.2.1.2.4.4
Parent bin: RNA processing > pre-mRNA splicing > U2-type-intron-specific major spliceosome > U2 small nuclear ribonucleoprotein particle (snRNP) > splicing factor 3B complex

Genes assigned to this bin (1):
- Lj3g0014328
